Organism: Natronomonas moolapensis 8.8.11. Proteins placed by automatic annotation (unreviewed entries).

Sub-pathway: L-lysine from L-alpha-aminoadipate (Thermus route)
Step 2 of 5: [amino-group carrier protein]-L-2-aminoadipate 6-kinase (EC 2.7.2.17); [amino-group carrier protein]-L-glutamate 6-kinase (EC 2.7.2.19). Genes: argB (Nmlp_1241, M1XNG2)
  [amino-group carrier protein]-C-terminal-N-(1,4-dicarboxybutan-1-yl)-L-glutamine + ATP = [amino-group carrier protein]-C-terminal-N-(1-carboxy-5-phosphooxy-5-oxopentan-1-yl)-L-glutamine + ADP [RHEA:41944]
  [amino-group carrier protein]-C-terminal-gamma-(L-glutamyl)-L-glutamate + ATP = [amino-group carrier protein]-C-terminal-gamma-(5-phospho-L-glutamyl)-L-glutamate + ADP [RHEA:52632]
Step 3 of 5: [amino-group carrier protein]-6-phospho-L-2-aminoadipate reductase (EC 1.2.1.103); [amino-group carrier protein]-5-phospho-L-glutamate reductase (EC 1.2.1.106). Genes: argC (Nmlp_1242, M1XNF2)
  [amino-group carrier protein]-C-terminal-N-(1-carboxy-5-oxopentan-1-yl)-L-glutamine + phosphate + NADP(+) = [amino-group carrier protein]-C-terminal-N-(1-carboxy-5-phosphooxy-5-oxopentan-1-yl)-L-glutamine + NADPH + H(+) [RHEA:41948]
  [amino-group carrier protein]-C-terminal-gamma-(L-glutamyl-5-semialdehyde)-L-glutamate + phosphate + NADP(+) = [amino-group carrier protein]-C-terminal-gamma-(5-phospho-L-glutamyl)-L-glutamate + NADPH + H(+) [RHEA:52668]
Step 4 of 5: [amino group carrier protein]-gamma-(L-lysyl)-L-glutamate aminotransferase (EC 2.6.1.118); [amino-group carrier protein]-gamma-(L-ornithyl)-L-glutamate aminotransferase (EC 2.6.1.124). Genes: argD (Nmlp_1240, M1XZ71)
  [amino-group carrier protein]-C-terminal-gamma-(L-lysyl)-L-glutamate + 2-oxoglutarate = [amino-group carrier protein]-C-terminal-N-(1-carboxy-5-oxopentan-1-yl)-L-glutamine + L-glutamate [RHEA:41952]
  [amino-group carrier protein]-C-terminal-gamma-(L-ornithyl)-L-glutamate + 2-oxoglutarate = [amino-group carrier protein]-C-terminal-gamma-(L-glutamyl-5-semialdehyde)-L-glutamate + L-glutamate [RHEA:52672]
Step 5 of 5: [amino group carrier protein]-lysine hydrolase (EC 3.5.1.130); [amino group carrier protein]-ornithine hydrolase (EC 3.5.1.132). Genes: argE (Nmlp_1239, M1XND9)
  [amino-group carrier protein]-C-terminal-gamma-(L-lysyl)-L-glutamate + H2O = [amino-group carrier protein]-C-terminal-L-glutamate + L-lysine [RHEA:48684]
  [amino-group carrier protein]-C-terminal-gamma-(L-ornithyl)-L-glutamate + H2O = [amino-group carrier protein]-C-terminal-L-glutamate + L-ornithine [RHEA:52676]

Pathway: L-lysine biosynthesis via AAA pathway (amino-acid biosynthesis) in Natronomonas moolapensis 8.8.11.
